# Glyoxylate and dicarboxylate metabolism - Stanieria sp. NIES-3757
KEGG pathway stan00630
Organism: Stanieria sp. NIES-3757 (Prokaryotes > Bacteria > Cyanobacteriota > Stanieria)
Derived from the reference map by orthology, which does not show that the pathway is active here.
Class: Metabolism > Carbohydrate metabolism

Photorespiration (module M00532, partly present)
Step 1: D-Ribulose 1,5-bisphosphate => 2-Phosphoglycolate + 3-Phospho-D-glycerate. D-Ribulose 1,5-bisphosphate + Oxygen <=> 3-Phospho-D-glycerate + 2-Phosphoglycolate (R03140, EC 4.1.1.39). Catalysed by ribulose-bisphosphate carboxylase large chain: rbcL (STA3757_22870); ribulose-bisphosphate carboxylase small chain: rbcS (STA3757_22890).
Step 2: 2-Phosphoglycolate => Glycolate. 2-Phosphoglycolate + H2O <=> Glycolate + Orthophosphate (R01334, EC 3.1.3.18). Catalysed by phosphoglycolate phosphatase: STA3757_29690, STA3757_31570.
Step 3: Glycolate + Oxygen <=> Glyoxylate + Hydrogen peroxide (R00475, EC 1.1.3.15). Catalysed by glycolate dehydrogenase FAD-linked subunit: STA3757_13550; glycolate dehydrogenase FAD-binding subunit: STA3757_29220; glycolate dehydrogenase iron-sulfur subunit: STA3757_29230.
Step 4: Hydrogen peroxide => Oxygen. Reaction R00009. No gene is listed for this step.
Step 5: From the product of step 3: Glyoxylate + L-Glutamate => 2-Oxoglutarate + Glycine. Glycine + 2-Oxoglutarate <=> Glyoxylate + L-Glutamate (R00372, EC 2.6.1.44). Catalysed by alanine-glyoxylate transaminase / serine-glyoxylate transaminase / serine-pyruvate transaminase: STA3757_26280.
* Alternative to step 5: Glyoxylate => Glycine. L-Alanine + Glyoxylate <=> Pyruvate + Glycine (R00369, EC 2.6.1.44). Catalysed by alanine-glyoxylate transaminase / serine-glyoxylate transaminase / serine-pyruvate transaminase: STA3757_26280.
Step 6: Glycine => L-Serine. 5,10-Methylenetetrahydrofolate + Glycine + H2O <=> Tetrahydrofolate + L-Serine (R00945, EC 2.1.2.1). Catalysed by glycine hydroxymethyltransferase: glyA (STA3757_31750).
Step 7: L-Serine + Glyoxylate <=> Hydroxypyruvate + Glycine (R00588, EC 2.6.1.45). Catalysed by alanine-glyoxylate transaminase / serine-glyoxylate transaminase / serine-pyruvate transaminase: STA3757_26280.
Step 8: Hydroxypyruvate => D-Glycerate. D-Glycerate + NAD+ <=> Hydroxypyruvate + NADH + H+ (R01388, EC 1.1.1.26). Catalysed by glyoxylate reductase: STA3757_17980.
Step 9: D-Glycerate => 3-Phospho-D-glycerate. ATP + D-Glycerate <=> ADP + 3-Phospho-D-glycerate (R01514, EC 2.7.1.31). Catalysed by D-glycerate 3-kinase: STA3757_33470.
Step 10: From the product of step 7: Glycine => Ammonia. Glycine + Tetrahydrofolate + NAD+ <=> 5,10-Methylenetetrahydrofolate + Ammonia + CO2 + NADH + H+ (R01221, EC 1.4.1.27). Catalysed by glycine cleavage system P protein (glycine dehydrogenase): STA3757_11060; dihydrolipoyl dehydrogenase: STA3757_23280; glycine cleavage system T protein (aminomethyltransferase): STA3757_09290; glycine cleavage system H protein: STA3757_11050.

Further reactions
* Acetyl-CoA => Acetoacetyl-CoA. 2 Acetyl-CoA <=> CoA + Acetoacetyl-CoA (R00238, EC 2.3.1.9). Catalysed by acetyl-CoA C-acetyltransferase: STA3757_35900.
* Acetyl-CoA + Oxaloacetate <=> Citrate. Citrate + CoA <=> Acetyl-CoA + H2O + Oxaloacetate (R00351, EC 2.3.3.1, 2.3.3.5). Catalysed by citrate synthase: STA3757_37650.
* Citrate <=> cis-Aconitate. Citrate <=> cis-Aconitate + H2O (R01325, EC 4.2.1.3). Catalysed by aconitate hydratase 2 / 2-methylisocitrate dehydratase: acnB (STA3757_05850).
* cis-Aconitate <=> Isocitrate. Isocitrate <=> cis-Aconitate + H2O (R01900, EC 4.2.1.3). Catalysed by aconitate hydratase 2 / 2-methylisocitrate dehydratase: acnB.
* Glycolate => Glyoxylate. Glycolate + Acceptor <=> Glyoxylate + Reduced acceptor (R00476, EC 1.1.99.14). Catalysed by glycolate dehydrogenase FAD-linked subunit: STA3757_13550; glycolate dehydrogenase FAD-binding subunit: STA3757_29220; glycolate dehydrogenase iron-sulfur subunit: STA3757_29230.
* Glycolate <=> Glyoxylate. Glycolate + NAD+ <=> Glyoxylate + NADH + H+ (R00717, EC 1.1.1.26). Catalysed by glyoxylate reductase: STA3757_17980.
* L-Glutamate => L-Glutamine. ATP + L-Glutamate + Ammonia <=> ADP + Orthophosphate + L-Glutamine (R00253, EC 6.3.1.2). Catalysed by glutamine synthetase: glnN (STA3757_17470), STA3757_45830.
* L-Glutamine + 2-Oxoglutarate => L-Glutamate. 2 L-Glutamate + 2 Oxidized ferredoxin <=> L-Glutamine + 2-Oxoglutarate + 2 Reduced ferredoxin + 2 H+ (R00021, EC 1.4.7.1). Catalysed by glutamate synthase (ferredoxin): STA3757_00340, gltB (STA3757_02320).
* Acetate => Acetyl-CoA. ATP + Acetate + CoA <=> AMP + Diphosphate + Acetyl-CoA (R00235, EC 6.2.1.1). Catalysed by acetyl-CoA synthetase: acsA (STA3757_23210), STA3757_35910.
* 4-Hydroxy-2-oxoglutarate <=> Pyruvate + Glyoxylate (R00470, EC 4.1.3.42). Catalysed by 2-dehydro-3-deoxyphosphogluconate aldolase / (4S)-4-hydroxy-2-oxoglutarate aldolase: STA3757_28480.
* N-Formylderivatives => Formate. Formamide + H2O <=> Formate + Ammonia (R00524, EC 3.5.1.49). Catalysed by formamidase: STA3757_16410.
* N-Formylderivatives => Formate. 10-Formyltetrahydrofolate + H2O <=> Formate + Tetrahydrofolate (R00944, EC 3.5.1.10). Catalysed by formyltetrahydrofolate deformylase: STA3757_46770.
* N-Formylderivatives => Formate. L-Formylkynurenine + H2O <=> Formate + L-Kynurenine (R01959, EC 3.5.1.9). Catalysed by arylformamidase: STA3757_14190.

Modules complete in this genome
* Glycine cleavage system (M00621)
